ecModel_batch_curated (Yeast-Species-GEMs, ec_Naumovozyma_castellii_GEM): Reactions with no subsystem (part 9 of 19)
Organism: Naumovozyma castellii
3468 reactions and 634 genes.

reaction | equation | compartment | EC | gene rule | PMID
r_4197_REVNo2: NADH-cytochrome b5 reductase 1 (EC 1.6.2.2) (Microsomal cytochrome b reductase) (P35) (reversible) (No2) | 1.3889e-06 prot_G0VGU7 [cytoplasm] + pmet_r_4197_REV [mitochondrion] → NADH [mitochondrion] + 2 Ferricytochrome b5 [mitochondrion] | several | - | G0VGU7_NAUCC | -
r_4197_REVNo3: NADH-cytochrome b5 reductase 1 (EC 1.6.2.2) (Microsomal cytochrome b reductase) (P35) (reversible) (No3) | 1.3889e-06 prot_G0VAY1 [cytoplasm] + pmet_r_4197_REV [mitochondrion] → NADH [mitochondrion] + 2 Ferricytochrome b5 [mitochondrion] | several | - | G0VAY1_NAUCC | -
draw_prot_G0V8V4 | 130.658 prot_pool → prot_G0V8V4 | cytoplasm | - | G0V8V4_NAUCC | -
r_3813No1: phosphatidyl-L-serine (1-16:0, 2-16:1) transport, ER membrane-Golgi membrane (No1) | pmet_r_3813 [endoplasmic reticulum membrane] + 1.0288e-10 prot_G0V8V4 [cytoplasm] → phosphatidyl-L-serine (1-16:0, 2-16:1) [Golgi membrane] | several | - | G0V8V4_NAUCC | -
arm_r_3813_REV: phosphatidyl-L-serine (1-16:0, 2-16:1) transport, ER membrane-Golgi membrane (reversible) (arm) | phosphatidyl-L-serine (1-16:0, 2-16:1) → pmet_r_3813_REV | Golgi membrane | - | G0V8V4_NAUCC or G0VDN8_NAUCC | -
r_3813_REVNo1: phosphatidyl-L-serine (1-16:0, 2-16:1) transport, ER membrane-Golgi membrane (reversible) (No1) | 1.0288e-10 prot_G0V8V4 [cytoplasm] + pmet_r_3813_REV [Golgi membrane] → phosphatidyl-L-serine (1-16:0, 2-16:1) [endoplasmic reticulum membrane] | several | - | G0V8V4_NAUCC | -
r_3979: phosphatidyl-L-serine (1-16:0, 2-16:1) [endoplasmic reticulum membrane] SLIME rxn | phosphatidyl-L-serine (1-16:0, 2-16:1) [endoplasmic reticulum membrane] → 0.733964 phosphatidyl-L-serine backbone [endoplasmic reticulum membrane] + 0.256429 C16:0 chain [cytoplasm] + 0.254413 C16:1 chain [cytoplasm] | several | - | - | -
r_3987: phosphatidyl-L-serine transport, ER membrane-cytoplasm | phosphatidyl-L-serine backbone [endoplasmic reticulum membrane] → phosphatidyl-L-serine backbone [cytoplasm] | several | - | - | -
r_3987_REV: phosphatidyl-L-serine transport, ER membrane-cytoplasm (reversible) | phosphatidyl-L-serine backbone [cytoplasm] → phosphatidyl-L-serine backbone [endoplasmic reticulum membrane] | several | - | - | -
r_3765: phosphatidyl-L-serine (1-16:0, 2-16:1) transport, ER membrane-mitochondrial membrane | phosphatidyl-L-serine (1-16:0, 2-16:1) [endoplasmic reticulum membrane] → phosphatidyl-L-serine (1-16:0, 2-16:1) [mitochondrial membrane] | several | - | - | -
r_3765_REV: phosphatidyl-L-serine (1-16:0, 2-16:1) transport, ER membrane-mitochondrial membrane (reversible) | phosphatidyl-L-serine (1-16:0, 2-16:1) [mitochondrial membrane] → phosphatidyl-L-serine (1-16:0, 2-16:1) [endoplasmic reticulum membrane] | several | - | - | -
r_3845: phosphatidyl-L-serine (1-16:0, 2-16:1) transport, ER membrane-vacuolar membrane | phosphatidyl-L-serine (1-16:0, 2-16:1) [endoplasmic reticulum membrane] → phosphatidyl-L-serine (1-16:0, 2-16:1) [vacuolar membrane] | several | - | - | -
r_3845_REV: phosphatidyl-L-serine (1-16:0, 2-16:1) transport, ER membrane-vacuolar membrane (reversible) | phosphatidyl-L-serine (1-16:0, 2-16:1) [vacuolar membrane] → phosphatidyl-L-serine (1-16:0, 2-16:1) [endoplasmic reticulum membrane] | several | - | - | -
arm_r_3813: phosphatidyl-L-serine (1-16:0, 2-16:1) transport, ER membrane-Golgi membrane (arm) | phosphatidyl-L-serine (1-16:0, 2-16:1) → pmet_r_3813 | endoplasmic reticulum membrane | - | G0V8V4_NAUCC or G0VDN8_NAUCC | -
r_3813No2: phosphatidyl-L-serine (1-16:0, 2-16:1) transport, ER membrane-Golgi membrane (No2) | pmet_r_3813 [endoplasmic reticulum membrane] + 1.0288e-10 prot_G0VDN8 [cytoplasm] → phosphatidyl-L-serine (1-16:0, 2-16:1) [Golgi membrane] | several | - | G0VDN8_NAUCC | -
r_3893No1: phosphatidyl-L-serine (1-16:0, 2-16:1) transport, ER membrane-cell envelope (No1) | phosphatidyl-L-serine (1-16:0, 2-16:1) [endoplasmic reticulum membrane] + 1.0288e-10 prot_G0V8V4 [cytoplasm] → phosphatidyl-L-serine (1-16:0, 2-16:1) [cell envelope] | several | - | G0V8V4_NAUCC | -
r_3893_REVNo1: phosphatidyl-L-serine (1-16:0, 2-16:1) transport, ER membrane-cell envelope (reversible) (No1) | phosphatidyl-L-serine (1-16:0, 2-16:1) [cell envelope] + 1.0288e-10 prot_G0V8V4 [cytoplasm] → phosphatidyl-L-serine (1-16:0, 2-16:1) [endoplasmic reticulum membrane] | several | - | G0V8V4_NAUCC | -
r_3813_REVNo2: phosphatidyl-L-serine (1-16:0, 2-16:1) transport, ER membrane-Golgi membrane (reversible) (No2) | 1.0288e-10 prot_G0VDN8 [cytoplasm] + pmet_r_3813_REV [Golgi membrane] → phosphatidyl-L-serine (1-16:0, 2-16:1) [endoplasmic reticulum membrane] | several | - | G0VDN8_NAUCC | -
r_3814No1: phosphatidyl-L-serine (1-16:1, 2-16:1) transport, ER membrane-Golgi membrane (No1) | 1.0288e-10 prot_G0V8V4 [cytoplasm] + pmet_r_3814 [endoplasmic reticulum membrane] → phosphatidyl-L-serine (1-16:1, 2-16:1) [Golgi membrane] | several | - | G0V8V4_NAUCC | -
arm_r_3814_REV: phosphatidyl-L-serine (1-16:1, 2-16:1) transport, ER membrane-Golgi membrane (reversible) (arm) | phosphatidyl-L-serine (1-16:1, 2-16:1) → pmet_r_3814_REV | Golgi membrane | - | G0V8V4_NAUCC or G0VDN8_NAUCC | -
r_3814_REVNo1: phosphatidyl-L-serine (1-16:1, 2-16:1) transport, ER membrane-Golgi membrane (reversible) (No1) | 1.0288e-10 prot_G0V8V4 [cytoplasm] + pmet_r_3814_REV [Golgi membrane] → phosphatidyl-L-serine (1-16:1, 2-16:1) [endoplasmic reticulum membrane] | several | - | G0V8V4_NAUCC | -
r_3980: phosphatidyl-L-serine (1-16:1, 2-16:1) [endoplasmic reticulum membrane] SLIME rxn | phosphatidyl-L-serine (1-16:1, 2-16:1) [endoplasmic reticulum membrane] → 0.731948 phosphatidyl-L-serine backbone [endoplasmic reticulum membrane] + 0.508826 C16:1 chain [cytoplasm] | several | - | - | -
r_3766: phosphatidyl-L-serine (1-16:1, 2-16:1) transport, ER membrane-mitochondrial membrane | phosphatidyl-L-serine (1-16:1, 2-16:1) [endoplasmic reticulum membrane] → phosphatidyl-L-serine (1-16:1, 2-16:1) [mitochondrial membrane] | several | - | - | -
r_3766_REV: phosphatidyl-L-serine (1-16:1, 2-16:1) transport, ER membrane-mitochondrial membrane (reversible) | phosphatidyl-L-serine (1-16:1, 2-16:1) [mitochondrial membrane] → phosphatidyl-L-serine (1-16:1, 2-16:1) [endoplasmic reticulum membrane] | several | - | - | -
r_3846: phosphatidyl-L-serine (1-16:1, 2-16:1) transport, ER membrane-vacuolar membrane | phosphatidyl-L-serine (1-16:1, 2-16:1) [endoplasmic reticulum membrane] → phosphatidyl-L-serine (1-16:1, 2-16:1) [vacuolar membrane] | several | - | - | -
r_3846_REV: phosphatidyl-L-serine (1-16:1, 2-16:1) transport, ER membrane-vacuolar membrane (reversible) | phosphatidyl-L-serine (1-16:1, 2-16:1) [vacuolar membrane] → phosphatidyl-L-serine (1-16:1, 2-16:1) [endoplasmic reticulum membrane] | several | - | - | -
arm_r_3814: phosphatidyl-L-serine (1-16:1, 2-16:1) transport, ER membrane-Golgi membrane (arm) | phosphatidyl-L-serine (1-16:1, 2-16:1) → pmet_r_3814 | endoplasmic reticulum membrane | - | G0V8V4_NAUCC or G0VDN8_NAUCC | -
r_3814No2: phosphatidyl-L-serine (1-16:1, 2-16:1) transport, ER membrane-Golgi membrane (No2) | 1.0288e-10 prot_G0VDN8 [cytoplasm] + pmet_r_3814 [endoplasmic reticulum membrane] → phosphatidyl-L-serine (1-16:1, 2-16:1) [Golgi membrane] | several | - | G0VDN8_NAUCC | -
r_3894No1: phosphatidyl-L-serine (1-16:1, 2-16:1) transport, ER membrane-cell envelope (No1) | phosphatidyl-L-serine (1-16:1, 2-16:1) [endoplasmic reticulum membrane] + 1.0288e-10 prot_G0V8V4 [cytoplasm] → phosphatidyl-L-serine (1-16:1, 2-16:1) [cell envelope] | several | - | G0V8V4_NAUCC | -
r_3894_REVNo1: phosphatidyl-L-serine (1-16:1, 2-16:1) transport, ER membrane-cell envelope (reversible) (No1) | phosphatidyl-L-serine (1-16:1, 2-16:1) [cell envelope] + 1.0288e-10 prot_G0V8V4 [cytoplasm] → phosphatidyl-L-serine (1-16:1, 2-16:1) [endoplasmic reticulum membrane] | several | - | G0V8V4_NAUCC | -
r_3814_REVNo2: phosphatidyl-L-serine (1-16:1, 2-16:1) transport, ER membrane-Golgi membrane (reversible) (No2) | 1.0288e-10 prot_G0VDN8 [cytoplasm] + pmet_r_3814_REV [Golgi membrane] → phosphatidyl-L-serine (1-16:1, 2-16:1) [endoplasmic reticulum membrane] | several | - | G0VDN8_NAUCC | -
r_3815No1: phosphatidyl-L-serine (1-18:0, 2-16:1) transport, ER membrane-Golgi membrane (No1) | 1.0288e-10 prot_G0V8V4 [cytoplasm] + pmet_r_3815 [endoplasmic reticulum membrane] → phosphatidyl-L-serine (1-18:0, 2-16:1) [Golgi membrane] | several | - | G0V8V4_NAUCC | -
arm_r_3815_REV: phosphatidyl-L-serine (1-18:0, 2-16:1) transport, ER membrane-Golgi membrane (reversible) (arm) | phosphatidyl-L-serine (1-18:0, 2-16:1) → pmet_r_3815_REV | Golgi membrane | - | G0V8V4_NAUCC or G0VDN8_NAUCC | -
r_3815_REVNo1: phosphatidyl-L-serine (1-18:0, 2-16:1) transport, ER membrane-Golgi membrane (reversible) (No1) | 1.0288e-10 prot_G0V8V4 [cytoplasm] + pmet_r_3815_REV [Golgi membrane] → phosphatidyl-L-serine (1-18:0, 2-16:1) [endoplasmic reticulum membrane] | several | - | G0V8V4_NAUCC | -
r_3981: phosphatidyl-L-serine (1-18:0, 2-16:1) [endoplasmic reticulum membrane] SLIME rxn | phosphatidyl-L-serine (1-18:0, 2-16:1) [endoplasmic reticulum membrane] → 0.762018 phosphatidyl-L-serine backbone [endoplasmic reticulum membrane] + 0.254413 C16:1 chain [cytoplasm] + 0.284483 C18:0 chain [cytoplasm] | several | - | - | -
r_3767: phosphatidyl-L-serine (1-18:0, 2-16:1) transport, ER membrane-mitochondrial membrane | phosphatidyl-L-serine (1-18:0, 2-16:1) [endoplasmic reticulum membrane] → phosphatidyl-L-serine (1-18:0, 2-16:1) [mitochondrial membrane] | several | - | - | -
r_3767_REV: phosphatidyl-L-serine (1-18:0, 2-16:1) transport, ER membrane-mitochondrial membrane (reversible) | phosphatidyl-L-serine (1-18:0, 2-16:1) [mitochondrial membrane] → phosphatidyl-L-serine (1-18:0, 2-16:1) [endoplasmic reticulum membrane] | several | - | - | -
r_3847: phosphatidyl-L-serine (1-18:0, 2-16:1) transport, ER membrane-vacuolar membrane | phosphatidyl-L-serine (1-18:0, 2-16:1) [endoplasmic reticulum membrane] → phosphatidyl-L-serine (1-18:0, 2-16:1) [vacuolar membrane] | several | - | - | -
r_3847_REV: phosphatidyl-L-serine (1-18:0, 2-16:1) transport, ER membrane-vacuolar membrane (reversible) | phosphatidyl-L-serine (1-18:0, 2-16:1) [vacuolar membrane] → phosphatidyl-L-serine (1-18:0, 2-16:1) [endoplasmic reticulum membrane] | several | - | - | -
arm_r_3815: phosphatidyl-L-serine (1-18:0, 2-16:1) transport, ER membrane-Golgi membrane (arm) | phosphatidyl-L-serine (1-18:0, 2-16:1) → pmet_r_3815 | endoplasmic reticulum membrane | - | G0V8V4_NAUCC or G0VDN8_NAUCC | -
r_3815No2: phosphatidyl-L-serine (1-18:0, 2-16:1) transport, ER membrane-Golgi membrane (No2) | 1.0288e-10 prot_G0VDN8 [cytoplasm] + pmet_r_3815 [endoplasmic reticulum membrane] → phosphatidyl-L-serine (1-18:0, 2-16:1) [Golgi membrane] | several | - | G0VDN8_NAUCC | -
r_3895No1: phosphatidyl-L-serine (1-18:0, 2-16:1) transport, ER membrane-cell envelope (No1) | phosphatidyl-L-serine (1-18:0, 2-16:1) [endoplasmic reticulum membrane] + 1.0288e-10 prot_G0V8V4 [cytoplasm] → phosphatidyl-L-serine (1-18:0, 2-16:1) [cell envelope] | several | - | G0V8V4_NAUCC | -
r_3895_REVNo1: phosphatidyl-L-serine (1-18:0, 2-16:1) transport, ER membrane-cell envelope (reversible) (No1) | phosphatidyl-L-serine (1-18:0, 2-16:1) [cell envelope] + 1.0288e-10 prot_G0V8V4 [cytoplasm] → phosphatidyl-L-serine (1-18:0, 2-16:1) [endoplasmic reticulum membrane] | several | - | G0V8V4_NAUCC | -
r_3815_REVNo2: phosphatidyl-L-serine (1-18:0, 2-16:1) transport, ER membrane-Golgi membrane (reversible) (No2) | 1.0288e-10 prot_G0VDN8 [cytoplasm] + pmet_r_3815_REV [Golgi membrane] → phosphatidyl-L-serine (1-18:0, 2-16:1) [endoplasmic reticulum membrane] | several | - | G0VDN8_NAUCC | -
r_3816No1: phosphatidyl-L-serine (1-18:1, 2-16:1) transport, ER membrane-Golgi membrane (No1) | 1.0288e-10 prot_G0V8V4 [cytoplasm] + pmet_r_3816 [endoplasmic reticulum membrane] → phosphatidyl-L-serine (1-18:1, 2-16:1) [Golgi membrane] | several | - | G0V8V4_NAUCC | -
arm_r_3816_REV: phosphatidyl-L-serine (1-18:1, 2-16:1) transport, ER membrane-Golgi membrane (reversible) (arm) | phosphatidyl-L-serine (1-18:1, 2-16:1) → pmet_r_3816_REV | Golgi membrane | - | G0V8V4_NAUCC or G0VDN8_NAUCC | -
r_3816_REVNo1: phosphatidyl-L-serine (1-18:1, 2-16:1) transport, ER membrane-Golgi membrane (reversible) (No1) | 1.0288e-10 prot_G0V8V4 [cytoplasm] + pmet_r_3816_REV [Golgi membrane] → phosphatidyl-L-serine (1-18:1, 2-16:1) [endoplasmic reticulum membrane] | several | - | G0V8V4_NAUCC | -
r_3982: phosphatidyl-L-serine (1-18:1, 2-16:1) [endoplasmic reticulum membrane] SLIME rxn | phosphatidyl-L-serine (1-18:1, 2-16:1) [endoplasmic reticulum membrane] → 0.760002 phosphatidyl-L-serine backbone [endoplasmic reticulum membrane] + 0.254413 C16:1 chain [cytoplasm] + 0.282467 C18:1 chain [cytoplasm] | several | - | - | -
r_3768: phosphatidyl-L-serine (1-18:1, 2-16:1) transport, ER membrane-mitochondrial membrane | phosphatidyl-L-serine (1-18:1, 2-16:1) [endoplasmic reticulum membrane] → phosphatidyl-L-serine (1-18:1, 2-16:1) [mitochondrial membrane] | several | - | - | -
r_3768_REV: phosphatidyl-L-serine (1-18:1, 2-16:1) transport, ER membrane-mitochondrial membrane (reversible) | phosphatidyl-L-serine (1-18:1, 2-16:1) [mitochondrial membrane] → phosphatidyl-L-serine (1-18:1, 2-16:1) [endoplasmic reticulum membrane] | several | - | - | -
r_3848: phosphatidyl-L-serine (1-18:1, 2-16:1) transport, ER membrane-vacuolar membrane | phosphatidyl-L-serine (1-18:1, 2-16:1) [endoplasmic reticulum membrane] → phosphatidyl-L-serine (1-18:1, 2-16:1) [vacuolar membrane] | several | - | - | -
r_3848_REV: phosphatidyl-L-serine (1-18:1, 2-16:1) transport, ER membrane-vacuolar membrane (reversible) | phosphatidyl-L-serine (1-18:1, 2-16:1) [vacuolar membrane] → phosphatidyl-L-serine (1-18:1, 2-16:1) [endoplasmic reticulum membrane] | several | - | - | -
arm_r_3816: phosphatidyl-L-serine (1-18:1, 2-16:1) transport, ER membrane-Golgi membrane (arm) | phosphatidyl-L-serine (1-18:1, 2-16:1) → pmet_r_3816 | endoplasmic reticulum membrane | - | G0V8V4_NAUCC or G0VDN8_NAUCC | -
r_3816No2: phosphatidyl-L-serine (1-18:1, 2-16:1) transport, ER membrane-Golgi membrane (No2) | 1.0288e-10 prot_G0VDN8 [cytoplasm] + pmet_r_3816 [endoplasmic reticulum membrane] → phosphatidyl-L-serine (1-18:1, 2-16:1) [Golgi membrane] | several | - | G0VDN8_NAUCC | -
r_3896No1: phosphatidyl-L-serine (1-18:1, 2-16:1) transport, ER membrane-cell envelope (No1) | phosphatidyl-L-serine (1-18:1, 2-16:1) [endoplasmic reticulum membrane] + 1.0288e-10 prot_G0V8V4 [cytoplasm] → phosphatidyl-L-serine (1-18:1, 2-16:1) [cell envelope] | several | - | G0V8V4_NAUCC | -
r_3896_REVNo1: phosphatidyl-L-serine (1-18:1, 2-16:1) transport, ER membrane-cell envelope (reversible) (No1) | phosphatidyl-L-serine (1-18:1, 2-16:1) [cell envelope] + 1.0288e-10 prot_G0V8V4 [cytoplasm] → phosphatidyl-L-serine (1-18:1, 2-16:1) [endoplasmic reticulum membrane] | several | - | G0V8V4_NAUCC | -
r_3816_REVNo2: phosphatidyl-L-serine (1-18:1, 2-16:1) transport, ER membrane-Golgi membrane (reversible) (No2) | 1.0288e-10 prot_G0VDN8 [cytoplasm] + pmet_r_3816_REV [Golgi membrane] → phosphatidyl-L-serine (1-18:1, 2-16:1) [endoplasmic reticulum membrane] | several | - | G0VDN8_NAUCC | -
r_3817No1: phosphatidyl-L-serine (1-16:0, 2-18:1) transport, ER membrane-Golgi membrane (No1) | 1.0288e-10 prot_G0V8V4 [cytoplasm] + pmet_r_3817 [endoplasmic reticulum membrane] → phosphatidyl-L-serine (1-16:0, 2-18:1) [Golgi membrane] | several | - | G0V8V4_NAUCC | -
arm_r_3817_REV: phosphatidyl-L-serine (1-16:0, 2-18:1) transport, ER membrane-Golgi membrane (reversible) (arm) | phosphatidyl-L-serine (1-16:0, 2-18:1) → pmet_r_3817_REV | Golgi membrane | - | G0V8V4_NAUCC or G0VDN8_NAUCC | -
r_3817_REVNo1: phosphatidyl-L-serine (1-16:0, 2-18:1) transport, ER membrane-Golgi membrane (reversible) (No1) | 1.0288e-10 prot_G0V8V4 [cytoplasm] + pmet_r_3817_REV [Golgi membrane] → phosphatidyl-L-serine (1-16:0, 2-18:1) [endoplasmic reticulum membrane] | several | - | G0V8V4_NAUCC | -
r_3983: phosphatidyl-L-serine (1-16:0, 2-18:1) [endoplasmic reticulum membrane] SLIME rxn | phosphatidyl-L-serine (1-16:0, 2-18:1) [endoplasmic reticulum membrane] → 0.762018 phosphatidyl-L-serine backbone [endoplasmic reticulum membrane] + 0.256429 C16:0 chain [cytoplasm] + 0.282467 C18:1 chain [cytoplasm] | several | - | - | -
r_3769: phosphatidyl-L-serine (1-16:0, 2-18:1) transport, ER membrane-mitochondrial membrane | phosphatidyl-L-serine (1-16:0, 2-18:1) [endoplasmic reticulum membrane] → phosphatidyl-L-serine (1-16:0, 2-18:1) [mitochondrial membrane] | several | - | - | -
r_3769_REV: phosphatidyl-L-serine (1-16:0, 2-18:1) transport, ER membrane-mitochondrial membrane (reversible) | phosphatidyl-L-serine (1-16:0, 2-18:1) [mitochondrial membrane] → phosphatidyl-L-serine (1-16:0, 2-18:1) [endoplasmic reticulum membrane] | several | - | - | -
r_3849: phosphatidyl-L-serine (1-16:0, 2-18:1) transport, ER membrane-vacuolar membrane | phosphatidyl-L-serine (1-16:0, 2-18:1) [endoplasmic reticulum membrane] → phosphatidyl-L-serine (1-16:0, 2-18:1) [vacuolar membrane] | several | - | - | -
r_3849_REV: phosphatidyl-L-serine (1-16:0, 2-18:1) transport, ER membrane-vacuolar membrane (reversible) | phosphatidyl-L-serine (1-16:0, 2-18:1) [vacuolar membrane] → phosphatidyl-L-serine (1-16:0, 2-18:1) [endoplasmic reticulum membrane] | several | - | - | -
arm_r_3817: phosphatidyl-L-serine (1-16:0, 2-18:1) transport, ER membrane-Golgi membrane (arm) | phosphatidyl-L-serine (1-16:0, 2-18:1) → pmet_r_3817 | endoplasmic reticulum membrane | - | G0V8V4_NAUCC or G0VDN8_NAUCC | -
r_3817No2: phosphatidyl-L-serine (1-16:0, 2-18:1) transport, ER membrane-Golgi membrane (No2) | 1.0288e-10 prot_G0VDN8 [cytoplasm] + pmet_r_3817 [endoplasmic reticulum membrane] → phosphatidyl-L-serine (1-16:0, 2-18:1) [Golgi membrane] | several | - | G0VDN8_NAUCC | -
r_3897No1: phosphatidyl-L-serine (1-16:0, 2-18:1) transport, ER membrane-cell envelope (No1) | phosphatidyl-L-serine (1-16:0, 2-18:1) [endoplasmic reticulum membrane] + 1.0288e-10 prot_G0V8V4 [cytoplasm] → phosphatidyl-L-serine (1-16:0, 2-18:1) [cell envelope] | several | - | G0V8V4_NAUCC | -
r_3897_REVNo1: phosphatidyl-L-serine (1-16:0, 2-18:1) transport, ER membrane-cell envelope (reversible) (No1) | phosphatidyl-L-serine (1-16:0, 2-18:1) [cell envelope] + 1.0288e-10 prot_G0V8V4 [cytoplasm] → phosphatidyl-L-serine (1-16:0, 2-18:1) [endoplasmic reticulum membrane] | several | - | G0V8V4_NAUCC | -
r_3817_REVNo2: phosphatidyl-L-serine (1-16:0, 2-18:1) transport, ER membrane-Golgi membrane (reversible) (No2) | 1.0288e-10 prot_G0VDN8 [cytoplasm] + pmet_r_3817_REV [Golgi membrane] → phosphatidyl-L-serine (1-16:0, 2-18:1) [endoplasmic reticulum membrane] | several | - | G0VDN8_NAUCC | -
r_3818No1: phosphatidyl-L-serine (1-16:1, 2-18:1) transport, ER membrane-Golgi membrane (No1) | 1.0288e-10 prot_G0V8V4 [cytoplasm] + pmet_r_3818 [endoplasmic reticulum membrane] → phosphatidyl-L-serine (1-16:1, 2-18:1) [Golgi membrane] | several | - | G0V8V4_NAUCC | -
arm_r_3818_REV: phosphatidyl-L-serine (1-16:1, 2-18:1) transport, ER membrane-Golgi membrane (reversible) (arm) | phosphatidyl-L-serine (1-16:1, 2-18:1) → pmet_r_3818_REV | Golgi membrane | - | G0V8V4_NAUCC or G0VDN8_NAUCC | -
r_3818_REVNo1: phosphatidyl-L-serine (1-16:1, 2-18:1) transport, ER membrane-Golgi membrane (reversible) (No1) | 1.0288e-10 prot_G0V8V4 [cytoplasm] + pmet_r_3818_REV [Golgi membrane] → phosphatidyl-L-serine (1-16:1, 2-18:1) [endoplasmic reticulum membrane] | several | - | G0V8V4_NAUCC | -
r_3984: phosphatidyl-L-serine (1-16:1, 2-18:1) [endoplasmic reticulum membrane] SLIME rxn | phosphatidyl-L-serine (1-16:1, 2-18:1) [endoplasmic reticulum membrane] → 0.760002 phosphatidyl-L-serine backbone [endoplasmic reticulum membrane] + 0.254413 C16:1 chain [cytoplasm] + 0.282467 C18:1 chain [cytoplasm] | several | - | - | -
r_3770: phosphatidyl-L-serine (1-16:1, 2-18:1) transport, ER membrane-mitochondrial membrane | phosphatidyl-L-serine (1-16:1, 2-18:1) [endoplasmic reticulum membrane] → phosphatidyl-L-serine (1-16:1, 2-18:1) [mitochondrial membrane] | several | - | - | -
r_3770_REV: phosphatidyl-L-serine (1-16:1, 2-18:1) transport, ER membrane-mitochondrial membrane (reversible) | phosphatidyl-L-serine (1-16:1, 2-18:1) [mitochondrial membrane] → phosphatidyl-L-serine (1-16:1, 2-18:1) [endoplasmic reticulum membrane] | several | - | - | -
r_3850: phosphatidyl-L-serine (1-16:1, 2-18:1) transport, ER membrane-vacuolar membrane | phosphatidyl-L-serine (1-16:1, 2-18:1) [endoplasmic reticulum membrane] → phosphatidyl-L-serine (1-16:1, 2-18:1) [vacuolar membrane] | several | - | - | -
r_3850_REV: phosphatidyl-L-serine (1-16:1, 2-18:1) transport, ER membrane-vacuolar membrane (reversible) | phosphatidyl-L-serine (1-16:1, 2-18:1) [vacuolar membrane] → phosphatidyl-L-serine (1-16:1, 2-18:1) [endoplasmic reticulum membrane] | several | - | - | -
arm_r_3818: phosphatidyl-L-serine (1-16:1, 2-18:1) transport, ER membrane-Golgi membrane (arm) | phosphatidyl-L-serine (1-16:1, 2-18:1) → pmet_r_3818 | endoplasmic reticulum membrane | - | G0V8V4_NAUCC or G0VDN8_NAUCC | -
r_3818No2: phosphatidyl-L-serine (1-16:1, 2-18:1) transport, ER membrane-Golgi membrane (No2) | 1.0288e-10 prot_G0VDN8 [cytoplasm] + pmet_r_3818 [endoplasmic reticulum membrane] → phosphatidyl-L-serine (1-16:1, 2-18:1) [Golgi membrane] | several | - | G0VDN8_NAUCC | -
r_3898No1: phosphatidyl-L-serine (1-16:1, 2-18:1) transport, ER membrane-cell envelope (No1) | phosphatidyl-L-serine (1-16:1, 2-18:1) [endoplasmic reticulum membrane] + 1.0288e-10 prot_G0V8V4 [cytoplasm] → phosphatidyl-L-serine (1-16:1, 2-18:1) [cell envelope] | several | - | G0V8V4_NAUCC | -
r_3898_REVNo1: phosphatidyl-L-serine (1-16:1, 2-18:1) transport, ER membrane-cell envelope (reversible) (No1) | phosphatidyl-L-serine (1-16:1, 2-18:1) [cell envelope] + 1.0288e-10 prot_G0V8V4 [cytoplasm] → phosphatidyl-L-serine (1-16:1, 2-18:1) [endoplasmic reticulum membrane] | several | - | G0V8V4_NAUCC | -
r_3818_REVNo2: phosphatidyl-L-serine (1-16:1, 2-18:1) transport, ER membrane-Golgi membrane (reversible) (No2) | 1.0288e-10 prot_G0VDN8 [cytoplasm] + pmet_r_3818_REV [Golgi membrane] → phosphatidyl-L-serine (1-16:1, 2-18:1) [endoplasmic reticulum membrane] | several | - | G0VDN8_NAUCC | -
r_3819No1: phosphatidyl-L-serine (1-18:0, 2-18:1) transport, ER membrane-Golgi membrane (No1) | 1.0288e-10 prot_G0V8V4 [cytoplasm] + pmet_r_3819 [endoplasmic reticulum membrane] → phosphatidyl-L-serine (1-18:0, 2-18:1) [Golgi membrane] | several | - | G0V8V4_NAUCC | -
arm_r_3819_REV: phosphatidyl-L-serine (1-18:0, 2-18:1) transport, ER membrane-Golgi membrane (reversible) (arm) | phosphatidyl-L-serine (1-18:0, 2-18:1) → pmet_r_3819_REV | Golgi membrane | - | G0V8V4_NAUCC or G0VDN8_NAUCC | -
r_3819_REVNo1: phosphatidyl-L-serine (1-18:0, 2-18:1) transport, ER membrane-Golgi membrane (reversible) (No1) | 1.0288e-10 prot_G0V8V4 [cytoplasm] + pmet_r_3819_REV [Golgi membrane] → phosphatidyl-L-serine (1-18:0, 2-18:1) [endoplasmic reticulum membrane] | several | - | G0V8V4_NAUCC | -
r_3985: phosphatidyl-L-serine (1-18:0, 2-18:1) [endoplasmic reticulum membrane] SLIME rxn | phosphatidyl-L-serine (1-18:0, 2-18:1) [endoplasmic reticulum membrane] → 0.790072 phosphatidyl-L-serine backbone [endoplasmic reticulum membrane] + 0.284483 C18:0 chain [cytoplasm] + 0.282467 C18:1 chain [cytoplasm] | several | - | - | -
r_3771: phosphatidyl-L-serine (1-18:0, 2-18:1) transport, ER membrane-mitochondrial membrane | phosphatidyl-L-serine (1-18:0, 2-18:1) [endoplasmic reticulum membrane] → phosphatidyl-L-serine (1-18:0, 2-18:1) [mitochondrial membrane] | several | - | - | -
r_3771_REV: phosphatidyl-L-serine (1-18:0, 2-18:1) transport, ER membrane-mitochondrial membrane (reversible) | phosphatidyl-L-serine (1-18:0, 2-18:1) [mitochondrial membrane] → phosphatidyl-L-serine (1-18:0, 2-18:1) [endoplasmic reticulum membrane] | several | - | - | -
r_3851: phosphatidyl-L-serine (1-18:0, 2-18:1) transport, ER membrane-vacuolar membrane | phosphatidyl-L-serine (1-18:0, 2-18:1) [endoplasmic reticulum membrane] → phosphatidyl-L-serine (1-18:0, 2-18:1) [vacuolar membrane] | several | - | - | -
r_3851_REV: phosphatidyl-L-serine (1-18:0, 2-18:1) transport, ER membrane-vacuolar membrane (reversible) | phosphatidyl-L-serine (1-18:0, 2-18:1) [vacuolar membrane] → phosphatidyl-L-serine (1-18:0, 2-18:1) [endoplasmic reticulum membrane] | several | - | - | -
arm_r_3819: phosphatidyl-L-serine (1-18:0, 2-18:1) transport, ER membrane-Golgi membrane (arm) | phosphatidyl-L-serine (1-18:0, 2-18:1) → pmet_r_3819 | endoplasmic reticulum membrane | - | G0V8V4_NAUCC or G0VDN8_NAUCC | -
r_3819No2: phosphatidyl-L-serine (1-18:0, 2-18:1) transport, ER membrane-Golgi membrane (No2) | 1.0288e-10 prot_G0VDN8 [cytoplasm] + pmet_r_3819 [endoplasmic reticulum membrane] → phosphatidyl-L-serine (1-18:0, 2-18:1) [Golgi membrane] | several | - | G0VDN8_NAUCC | -
r_3899No1: phosphatidyl-L-serine (1-18:0, 2-18:1) transport, ER membrane-cell envelope (No1) | phosphatidyl-L-serine (1-18:0, 2-18:1) [endoplasmic reticulum membrane] + 1.0288e-10 prot_G0V8V4 [cytoplasm] → phosphatidyl-L-serine (1-18:0, 2-18:1) [cell envelope] | several | - | G0V8V4_NAUCC | -
r_3899_REVNo1: phosphatidyl-L-serine (1-18:0, 2-18:1) transport, ER membrane-cell envelope (reversible) (No1) | phosphatidyl-L-serine (1-18:0, 2-18:1) [cell envelope] + 1.0288e-10 prot_G0V8V4 [cytoplasm] → phosphatidyl-L-serine (1-18:0, 2-18:1) [endoplasmic reticulum membrane] | several | - | G0V8V4_NAUCC | -
r_3819_REVNo2: phosphatidyl-L-serine (1-18:0, 2-18:1) transport, ER membrane-Golgi membrane (reversible) (No2) | 1.0288e-10 prot_G0VDN8 [cytoplasm] + pmet_r_3819_REV [Golgi membrane] → phosphatidyl-L-serine (1-18:0, 2-18:1) [endoplasmic reticulum membrane] | several | - | G0VDN8_NAUCC | -
r_3820No1: phosphatidyl-L-serine (1-18:1, 2-18:1) transport, ER membrane-Golgi membrane (No1) | 1.0288e-10 prot_G0V8V4 [cytoplasm] + pmet_r_3820 [endoplasmic reticulum membrane] → phosphatidyl-L-serine (1-18:1, 2-18:1) [Golgi membrane] | several | - | G0V8V4_NAUCC | -
arm_r_3820_REV: phosphatidyl-L-serine (1-18:1, 2-18:1) transport, ER membrane-Golgi membrane (reversible) (arm) | phosphatidyl-L-serine (1-18:1, 2-18:1) → pmet_r_3820_REV | Golgi membrane | - | G0V8V4_NAUCC or G0VDN8_NAUCC | -
r_3820_REVNo1: phosphatidyl-L-serine (1-18:1, 2-18:1) transport, ER membrane-Golgi membrane (reversible) (No1) | 1.0288e-10 prot_G0V8V4 [cytoplasm] + pmet_r_3820_REV [Golgi membrane] → phosphatidyl-L-serine (1-18:1, 2-18:1) [endoplasmic reticulum membrane] | several | - | G0V8V4_NAUCC | -
r_3986: phosphatidyl-L-serine (1-18:1, 2-18:1) [endoplasmic reticulum membrane] SLIME rxn | phosphatidyl-L-serine (1-18:1, 2-18:1) [endoplasmic reticulum membrane] → 0.788056 phosphatidyl-L-serine backbone [endoplasmic reticulum membrane] + 0.564934 C18:1 chain [cytoplasm] | several | - | - | -
r_3772: phosphatidyl-L-serine (1-18:1, 2-18:1) transport, ER membrane-mitochondrial membrane | phosphatidyl-L-serine (1-18:1, 2-18:1) [endoplasmic reticulum membrane] → phosphatidyl-L-serine (1-18:1, 2-18:1) [mitochondrial membrane] | several | - | - | -
r_3772_REV: phosphatidyl-L-serine (1-18:1, 2-18:1) transport, ER membrane-mitochondrial membrane (reversible) | phosphatidyl-L-serine (1-18:1, 2-18:1) [mitochondrial membrane] → phosphatidyl-L-serine (1-18:1, 2-18:1) [endoplasmic reticulum membrane] | several | - | - | -
r_3852: phosphatidyl-L-serine (1-18:1, 2-18:1) transport, ER membrane-vacuolar membrane | phosphatidyl-L-serine (1-18:1, 2-18:1) [endoplasmic reticulum membrane] → phosphatidyl-L-serine (1-18:1, 2-18:1) [vacuolar membrane] | several | - | - | -
r_3852_REV: phosphatidyl-L-serine (1-18:1, 2-18:1) transport, ER membrane-vacuolar membrane (reversible) | phosphatidyl-L-serine (1-18:1, 2-18:1) [vacuolar membrane] → phosphatidyl-L-serine (1-18:1, 2-18:1) [endoplasmic reticulum membrane] | several | - | - | -
arm_r_3820: phosphatidyl-L-serine (1-18:1, 2-18:1) transport, ER membrane-Golgi membrane (arm) | phosphatidyl-L-serine (1-18:1, 2-18:1) → pmet_r_3820 | endoplasmic reticulum membrane | - | G0V8V4_NAUCC or G0VDN8_NAUCC | -
r_3820No2: phosphatidyl-L-serine (1-18:1, 2-18:1) transport, ER membrane-Golgi membrane (No2) | 1.0288e-10 prot_G0VDN8 [cytoplasm] + pmet_r_3820 [endoplasmic reticulum membrane] → phosphatidyl-L-serine (1-18:1, 2-18:1) [Golgi membrane] | several | - | G0VDN8_NAUCC | -
r_3900No1: phosphatidyl-L-serine (1-18:1, 2-18:1) transport, ER membrane-cell envelope (No1) | phosphatidyl-L-serine (1-18:1, 2-18:1) [endoplasmic reticulum membrane] + 1.0288e-10 prot_G0V8V4 [cytoplasm] → phosphatidyl-L-serine (1-18:1, 2-18:1) [cell envelope] | several | - | G0V8V4_NAUCC | -
r_3900_REVNo1: phosphatidyl-L-serine (1-18:1, 2-18:1) transport, ER membrane-cell envelope (reversible) (No1) | phosphatidyl-L-serine (1-18:1, 2-18:1) [cell envelope] + 1.0288e-10 prot_G0V8V4 [cytoplasm] → phosphatidyl-L-serine (1-18:1, 2-18:1) [endoplasmic reticulum membrane] | several | - | G0V8V4_NAUCC | -
r_3820_REVNo2: phosphatidyl-L-serine (1-18:1, 2-18:1) transport, ER membrane-Golgi membrane (reversible) (No2) | 1.0288e-10 prot_G0VDN8 [cytoplasm] + pmet_r_3820_REV [Golgi membrane] → phosphatidyl-L-serine (1-18:1, 2-18:1) [endoplasmic reticulum membrane] | several | - | G0VDN8_NAUCC | -
draw_prot_G0V8X7 | 52.7433 prot_pool → prot_G0V8X7 | cytoplasm | - | G0V8X7_NAUCC | -
draw_prot_G0V922 | 25.9711 prot_pool → prot_G0V922 | cytoplasm | - | G0V922_NAUCC | -
draw_prot_G0V924 | 48.2346 prot_pool → prot_G0V924 | cytoplasm | - | G0V924_NAUCC | -
draw_prot_G0V931 | 62.8902 prot_pool → prot_G0V931 | cytoplasm | - | G0V931_NAUCC | -
draw_prot_G0V974 | 139.319 prot_pool → prot_G0V974 | cytoplasm | - | G0V974_NAUCC | -
draw_prot_G0V981 | 41.5603 prot_pool → prot_G0V981 | cytoplasm | - | G0V981_NAUCC | -
draw_prot_G0V992 | 64.9185 prot_pool → prot_G0V992 | cytoplasm | - | G0V992_NAUCC | -
draw_prot_G0V998 | 58.7906 prot_pool → prot_G0V998 | cytoplasm | - | G0V998_NAUCC | -
draw_prot_G0V9A6 | 30.2858 prot_pool → prot_G0V9A6 | cytoplasm | - | G0V9A6_NAUCC | -
draw_prot_G0V9D0 | 29.7212 prot_pool → prot_G0V9D0 | cytoplasm | - | G0V9D0_NAUCC | -
draw_prot_G0V9D9 | 41.2034 prot_pool → prot_G0V9D9 | cytoplasm | - | G0V9D9_NAUCC | -
draw_prot_G0V9G1 | 47.2084 prot_pool → prot_G0V9G1 | cytoplasm | - | G0V9G1_NAUCC | -
draw_prot_G0V9I5 | 173.18 prot_pool → prot_G0V9I5 | cytoplasm | - | NCAS0B05170 | -
draw_prot_G0V9M4 | 40.6696 prot_pool → prot_G0V9M4 | cytoplasm | - | G0V9M4_NAUCC | -
draw_prot_G0V9Q7 | 39.0291 prot_pool → prot_G0V9Q7 | cytoplasm | - | G0V9Q7_NAUCC | -
draw_prot_G0V9W9 | 113.826 prot_pool → prot_G0V9W9 | cytoplasm | - | G0V9W9_NAUCC | -
draw_prot_G0V9Z6 | 26.7276 prot_pool → prot_G0V9Z6 | cytoplasm | - | G0V9Z6_NAUCC | -
draw_prot_G0V9Z9 | 177.076 prot_pool → prot_G0V9Z9 | cytoplasm | - | G0V9Z9_NAUCC | -
draw_prot_G0VA16 | 36.6549 prot_pool → prot_G0VA16 | cytoplasm | - | G0VA16_NAUCC | -
draw_prot_G0VA21 | 104.012 prot_pool → prot_G0VA21 | cytoplasm | - | G0VA21_NAUCC | -
draw_prot_G0VA54 | 13.1494 prot_pool → prot_G0VA54 | cytoplasm | - | G0VA54_NAUCC | -
draw_prot_G0VA57 | 123.201 prot_pool → prot_G0VA57 | cytoplasm | - | G0VA57_NAUCC | -
draw_prot_G0VA58 | 108.221 prot_pool → prot_G0VA58 | cytoplasm | - | G0VA58_NAUCC | -
draw_prot_G0VA76 | 58.6744 prot_pool → prot_G0VA76 | cytoplasm | - | G0VA76_NAUCC | -
draw_prot_G0VA89 | 54.609 prot_pool → prot_G0VA89 | cytoplasm | - | G0VA89_NAUCC | -
draw_prot_G0VAD4 | 194.673 prot_pool → prot_G0VAD4 | cytoplasm | - | G0VAD4_NAUCC | -
draw_prot_G0VAD9 | 24.1066 prot_pool → prot_G0VAD9 | cytoplasm | - | G0VAD9_NAUCC | -
r_1623No1: 5-formethyltetrahydrofolate cyclo-ligase (No1) | 5-formyltetrahydrofolic acid [mitochondrion] + ATP [mitochondrion] + 1.7042e-05 prot_G0VAD9 [cytoplasm] → 5,10-methenyl-THF [mitochondrion] + ADP [mitochondrion] + phosphate [mitochondrion] | several | - | G0VAD9_NAUCC | -
r_1624No1: 5-formyltetrahydrofolate:10-formyltetrahydrofolate isomerase (No1) | 5-formyltetrahydrofolic acid + ATP + H2O + 1.7042e-05 prot_G0VAD9 → 10-formyl-THF + ADP + H+ + phosphate | cytoplasm | - | G0VAD9_NAUCC | -
r_0695: L-tyrosine N-formyltransferase | 10-formyl-THF + L-tyrosine → H+ + N-formyl-L-tyrosine + THF | cytoplasm | - | G0V8G3_NAUCC | -
draw_prot_G0VAH6 | 40.4267 prot_pool → prot_G0VAH6 | cytoplasm | - | G0VAH6_NAUCC | -
draw_prot_G0VAQ8 | 39.7431 prot_pool → prot_G0VAQ8 | cytoplasm | - | G0VAQ8_NAUCC | -
draw_prot_G0VAR0 | 37.6731 prot_pool → prot_G0VAR0 | cytoplasm | - | G0VAR0_NAUCC | -
draw_prot_G0VAS2 | 41.7228 prot_pool → prot_G0VAS2 | cytoplasm | - | NCAS0B08650 | -
draw_prot_G0VAU4 | 12.2969 prot_pool → prot_G0VAU4 | cytoplasm | - | G0VAU4_NAUCC | -
draw_prot_G0VAV0 | 54.551 prot_pool → prot_G0VAV0 | cytoplasm | - | G0VAV0_NAUCC | -
r_4235No1: ATP:D-glucose 6-phosphotransferase (No1) | 4.9781e-06 prot_G0VAV0 + pmet_r_4235 → ADP + D-glucose 6-phosphate | cytoplasm | - | G0VAV0_NAUCC | -
draw_prot_G0VAV4 | 30.1052 prot_pool → prot_G0VAV4 | cytoplasm | - | G0VAV4_NAUCC | -
draw_prot_G0VAV9 | 47.7031 prot_pool → prot_G0VAV9 | cytoplasm | - | G0VAV9_NAUCC | -
draw_prot_G0VAY1 | 35.4601 prot_pool → prot_G0VAY1 | cytoplasm | - | G0VAY1_NAUCC | -
draw_prot_G0VB23 | 16.4357 prot_pool → prot_G0VB23 | cytoplasm | - | G0VB23_NAUCC | -
draw_prot_G0VB60 | 128.675 prot_pool → prot_G0VB60 | cytoplasm | - | G0VB60_NAUCC | -
draw_prot_G0VB72 | 33.525 prot_pool → prot_G0VB72 | cytoplasm | - | G0VB72_NAUCC | -
draw_prot_G0VBB7 | 55.2975 prot_pool → prot_G0VBB7 | cytoplasm | - | G0VBB7_NAUCC | -
draw_prot_G0VBC7 | 49.4748 prot_pool → prot_G0VBC7 | cytoplasm | - | G0VBC7_NAUCC | -
draw_prot_G0VBD2 | 24.4786 prot_pool → prot_G0VBD2 | cytoplasm | - | G0VBD2_NAUCC | -
draw_prot_G0VBD6 | 43.7326 prot_pool → prot_G0VBD6 | cytoplasm | - | G0VBD6_NAUCC | -
draw_prot_G0VBE1 | 51.5966 prot_pool → prot_G0VBE1 | cytoplasm | - | G0VBE1_NAUCC | -
draw_prot_G0VBF0 | 36.4398 prot_pool → prot_G0VBF0 | cytoplasm | - | G0VBF0_NAUCC | -
draw_prot_G0VBF3 | 51.9238 prot_pool → prot_G0VBF3 | cytoplasm | - | G0VBF3_NAUCC | -
draw_prot_G0VBH6 | 67.5357 prot_pool → prot_G0VBH6 | cytoplasm | - | G0VBH6_NAUCC | -
draw_prot_G0VBI7 | 15.3214 prot_pool → prot_G0VBI7 | cytoplasm | - | NCAS0B02290 | -
draw_prot_G0VBK1 | 61.4833 prot_pool → prot_G0VBK1 | cytoplasm | - | G0VBK1_NAUCC | -
draw_prot_G0VBK4 | 57.8164 prot_pool → prot_G0VBK4 | cytoplasm | - | G0VBK4_NAUCC | -
draw_prot_G0VBL0 | 20.9089 prot_pool → prot_G0VBL0 | cytoplasm | - | NCAS0B02520 | -
r_4232No1: ATP:D-Gluconate 6-phosphotransferase (No1) | ATP + D-gluconate + 2.924e-05 prot_G0VBL0 → 6-phospho-D-gluconate + ADP + H+ | cytoplasm | - | NCAS0B02520 | -
r_4566: ATP:D-Gluconate 6-phosphotransferase | 6-phospho-D-gluconate + ADP + H+ → ATP + D-gluconate | cytoplasm | 2.7.1.12 | - | -
r_5202: D-gluconate transport via proton symport, reversible | H+ [cytoplasm] + D-gluconate [cytoplasm] → H+ [extracellular] + D-gluconate [extracellular] | several | - | - | -
r_5202_REV: D-gluconate transport via proton symport, reversible (reversible) | H+ [extracellular] + D-gluconate [extracellular] → H+ [cytoplasm] + D-gluconate [cytoplasm] | several | - | - | -
r_4567: 6-phosphogluconate phosphatase | 6-phospho-D-gluconate → phosphate + D-gluconate | cytoplasm | 3.1.3.-, 3.1.3.2, 3.1.3.29 | - | -
r_4458_REV: 6-Phospho-D-gluconate transport in/out via proton symport (reversible) | 6-phospho-D-gluconate [cytoplasm] + H+ [cytoplasm] → H+ [extracellular] + 6-phospho-D-gluconate [extracellular] | several | - | - | -
r_4458: 6-Phospho-D-gluconate transport in/out via proton symport | H+ [extracellular] + 6-phospho-D-gluconate [extracellular] → 6-phospho-D-gluconate [cytoplasm] + H+ [cytoplasm] | several | - | - | -
draw_prot_G0VBL6 | 64.1568 prot_pool → prot_G0VBL6 | cytoplasm | - | G0VBL6_NAUCC | -
draw_prot_G0VBM4 | 74.9609 prot_pool → prot_G0VBM4 | cytoplasm | - | G0VBM4_NAUCC | -
draw_prot_G0VBM6 | 58.1279 prot_pool → prot_G0VBM6 | cytoplasm | - | G0VBM6_NAUCC | -
draw_prot_G0VBM7 | 21.5375 prot_pool → prot_G0VBM7 | cytoplasm | - | G0VBM7_NAUCC | -
draw_prot_G0VBN2 | 24.2866 prot_pool → prot_G0VBN2 | cytoplasm | - | G0VBN2_NAUCC | -
draw_prot_G0VBQ4 | 38.994 prot_pool → prot_G0VBQ4 | cytoplasm | - | G0VBQ4_NAUCC | -